Phytohormone action > abscisic acid > perception and signalling > signal transducer (SDIR1)
Oryza sativa Kitaake, MapMan bin assignment (PLAZA 5.0)

Identifier: 11.1.2.5
Parent bin: Phytohormone action > abscisic acid > perception and signalling

Genes assigned to this bin (1):
- OsKitaake03g126400
